AMP biosynthesis via de novo pathway in Paenibacillus tyrphae

Class: Purine metabolism. Proteins placed by automatic annotation (unreviewed entries).

Sub-pathway: AMP from IMP
Step 1 of 2: adenylosuccinate synthase (EC 6.3.4.4). Genes: purA (ET33_26835, A0A081NUS9)
  IMP + L-aspartate + GTP = N(6)-(1,2-dicarboxyethyl)-AMP + GDP + phosphate + 2 H(+) [RHEA:15753]
Step 2 of 2: adenylosuccinate lyase (EC 4.3.2.2). Genes: ET33_12635 (A0A081NZJ5)
  (2S)-2-[5-amino-1-(5-phospho-beta-D-ribosyl)imidazole-4-carboxamido]succinate = 5-amino-1-(5-phospho-beta-D-ribosyl)imidazole-4-carboxamide + fumarate [RHEA:23920]
  N(6)-(1,2-dicarboxyethyl)-AMP = fumarate + AMP [RHEA:16853]
